A KEGG organism pathway
Organism: Aliiphycobium algicola (Prokaryotes > Bacteria > Alphaproteobacteria > Aliiphycobium)
Projected from a reference pathway through KEGG orthologs, so not all of it need apply to this organism.
Only part of this genome's gene assignments is listed here.

## Reactions
  (R)-Methylmalonyl-CoA <=> Succinyl-CoA (R00833, EC 5.4.99.2). Catalysed by methylmalonyl-CoA mutase: scpA (U5922_005230).
  Glycine => Ammonia. Glycine + Tetrahydrofolate + NAD+ <=> 5,10-Methylenetetrahydrofolate + Ammonia + CO2 + NADH + H+ (R01221, EC 1.4.1.27). Catalysed by dihydrolipoyl dehydrogenase: lpdA (U5922_008120); glycine cleavage system T protein (aminomethyltransferase): gcvT (U5922_003980).
  Acetate => Acetyl-CoA. ATP + Acetate + CoA <=> AMP + Diphosphate + Acetyl-CoA (R00235, EC 6.2.1.1). Catalysed by acetyl-CoA synthetase: acs (U5922_007080).

This pathway is Glyoxylate and dicarboxylate metabolism - Aliiphycobium algicola.
KEGG pathway aalc00630
Class: Metabolism > Carbohydrate metabolism
